Nitrate reduction (assimilation) in Agrobacterium bohemicum

Class: Nitrogen metabolism. Proteins placed by automatic annotation (unreviewed entries).

Other members. Genes: ATO67_15905 (A0A135NXZ5)
